Pathway: Pentose phosphate pathway - Secundilactobacillus malefermentans
KEGG pathway lmae00030
Organism: Secundilactobacillus malefermentans (Prokaryotes > Bacteria > Bacilli > Secundilactobacillus)
The steps and any description are KEGG's general ones. This genome's genes are matched to them by orthology.
Only part of this genome's gene assignments is listed here.
Class: Metabolism > Carbohydrate metabolism

[Pentose phosphate pathway, oxidative phase, glucose-6P => ribulose-5P (module M00006, complete in this genome)]
(1) beta-D-Glucose 6-phosphate => D-Glucono-1,5-lactone 6-phosphate. beta-D-Glucose 6-phosphate + NADP+ <=> D-Glucono-1,5-lactone 6-phosphate + NADPH + H+ (R02736, EC 1.1.1.363, 1.1.1.49). Catalysed by glucose-6-phosphate 1-dehydrogenase: FGL90_05020. Alternatively: beta-D-Glucose 6-phosphate + NAD+ <=> D-Glucono-1,5-lactone 6-phosphate + NADH + H+ (R10907, EC 1.1.1.363). Catalysed by glucose-6-phosphate 1-dehydrogenase: FGL90_05020.
(2) D-Glucono-1,5-lactone 6-phosphate => 6-Phospho-D-gluconate. D-Glucono-1,5-lactone 6-phosphate + H2O <=> 6-Phospho-D-gluconate (R02035, EC 3.1.1.31). Catalysed by 6-phosphogluconolactonase: FGL90_02775.
(3) 6-Phospho-D-gluconate => D-Ribulose 5-phosphate. 6-Phospho-D-gluconate + NADP+ <=> D-Ribulose 5-phosphate + CO2 + NADPH + H+ (R01528, EC 1.1.1.44). Catalysed by 6-phosphogluconate dehydrogenase: gnd (FGL90_01485), gndA (FGL90_05015). Alternatively: 6-Phospho-D-gluconate + NAD+ <=> D-Ribulose 5-phosphate + CO2 + NADH + H+ (R10221, EC 1.1.1.343). Catalysed by 6-phosphogluconate dehydrogenase: gnd, gndA.

[Pentose phosphate pathway (Pentose phosphate cycle) (module M00004, partly present)]
(1) beta-D-Glucose 6-phosphate => D-Glucono-1,5-lactone 6-phosphate. Reaction R02736 (FGL90_05020), as in step 1 of module M00006. Alternatively: Reaction R10907 (FGL90_05020), as in step 1 of module M00006.
(2) D-Glucono-1,5-lactone 6-phosphate => 6-Phospho-D-gluconate. Reaction R02035 (FGL90_02775), as in step 2 of module M00006.
(3) 6-Phospho-D-gluconate => D-Ribulose 5-phosphate. Reaction R01528 (gnd, gndA), as in step 3 of module M00006. Alternatively: Reaction R10221 (gnd, gndA), as in step 3 of module M00006.
(4) D-Ribulose 5-phosphate <=> D-Xylulose 5-phosphate (R01529, EC 5.1.3.1). Catalysed by ribulose-phosphate 3-epimerase: FGL90_09775.
(5) From the product of step 3: D-Ribulose 5-phosphate <=> D-Ribose 5-phosphate. D-Ribose 5-phosphate <=> D-Ribulose 5-phosphate (R01056, EC 5.3.1.6). Catalysed by ribose 5-phosphate isomerase A: rpiA (FGL90_06185).
(6) D-Ribose 5-phosphate + D-Xylulose 5-phosphate <=> Sedoheptulose 7-phosphate + D-Glyceraldehyde 3-phosphate. Reaction R01641.
(7) Sedoheptulose 7-phosphate + D-Glyceraldehyde 3-phosphate <=> D-Erythrose 4-phosphate + D-Fructose 6-phosphate (R08575, EC 2.2.1.2). Catalysed by transaldolase: FGL90_03960.
(8) D-Erythrose 4-phosphate + D-Xylulose 5-phosphate <=> D-Fructose 6-phosphate + D-Glyceraldehyde 3-phosphate. Reaction R01067.
(9) D-Fructose 6-phosphate <=> alpha-D-Glucose 6-phosphate. alpha-D-Glucose 6-phosphate <=> D-Fructose 6-phosphate (R13199, EC 5.3.1.9). Catalysed by glucose-6-phosphate isomerase: FGL90_08030.
(10) alpha-D-Glucose 6-phosphate <=> beta-D-Glucose 6-phosphate (R02739, EC 5.3.1.9). Catalysed by glucose-6-phosphate isomerase: FGL90_08030.

[Further reactions]
* D-Ribose 5-phosphate <=> 5-Phospho-alpha-D-ribose 1-diphosphate. ATP + D-Ribose 5-phosphate <=> AMP + 5-Phospho-alpha-D-ribose 1-diphosphate (R01049, EC 2.7.6.1). Catalysed by ribose-phosphate pyrophosphokinase: FGL90_00945, FGL90_06850.
* D-Xylulose 5-phosphate => D-Glyceraldehyde 3-phosphate. D-Xylulose 5-phosphate + Orthophosphate <=> Acetyl phosphate + D-Glyceraldehyde 3-phosphate + H2O (R01621, EC 4.1.2.9). Catalysed by xylulose-5-phosphate/fructose-6-phosphate phosphoketolase: FGL90_05200, FGL90_09690.
* alpha-D-Glucose 6-phosphate <=> beta-D-Fructose 6-phosphate (R02740, EC 5.3.1.9). Catalysed by glucose-6-phosphate isomerase: FGL90_08030.
* D-Gluconic acid => 6-Phospho-D-gluconate. ATP + D-Gluconic acid <=> ADP + 6-Phospho-D-gluconate (R01737, EC 2.7.1.12). Catalysed by gluconokinase: gntK (FGL90_01490).
* D-Ribose <=> D-Ribose 5-phosphate. ATP + D-Ribose <=> ADP + D-Ribose 5-phosphate (R01051, EC 2.7.1.15). Catalysed by ribokinase: rbsK (FGL90_03395), rbsK (FGL90_06180).
* alpha-D-Ribose 1-phosphate <=> D-Ribose 5-phosphate (R01057, EC 5.4.2.2, 5.4.2.7). Catalysed by phosphoglucomutase: FGL90_02845; phosphopentomutase: FGL90_01525, FGL90_06210.
* 2-Deoxy-D-ribose 1-phosphate <=> 2-Deoxy-D-ribose 5-phosphate (R02749, EC 5.4.2.7). Catalysed by phosphopentomutase: FGL90_01525, FGL90_06210.
* 2-Deoxy-D-ribose 5-phosphate <=> D-Glyceraldehyde 3-phosphate. 2-Deoxy-D-ribose 5-phosphate <=> D-Glyceraldehyde 3-phosphate + Acetaldehyde (R01066, EC 4.1.2.4). Catalysed by deoxyribose-phosphate aldolase: deoC (FGL90_01530).
* Deoxyribose <=> 2-Deoxy-D-ribose 5-phosphate. 2-Deoxy-D-ribose 5-phosphate + ADP <=> Deoxyribose + ATP (R02750, EC 2.7.1.15, 2.7.1.229). Catalysed by ribokinase: rbsK.

[Modules complete in this genome]
* PRPP biosynthesis, ribose-5P => PRPP (M00005)
* Pentose phosphate pathway, oxidative phase, glucose-6P => ribulose-5P (M00006)
